EMBL GEMs Corynebacterium uterequi DSM 45634: Alanine and Aspartate Metabolism
Organism: Corynebacterium uterequi DSM 45634
6 reactions and 6 genes.
The model file names no subsystems; reactions are grouped by the subsystem or pathway that their identifiers have in BiGG, VMH, KEGG or MetaCyc, so a group may be only a fragment of its pathway.

1. Alanine racemase, EC 5.1.1.1
   L-Alanine <=> D-Alanine  (cytosol)
   Genes: WP_047259021.1

2. L-alanine transaminase, EC 2.6.1.2
   2-Oxoglutarate + L-Alanine <=> L-Glutamate + Pyruvate  (cytosol)
   Genes: WP_047259325.1

3. Aspartate transaminase, EC 2.6.1.1
   2-Oxoglutarate + L-Aspartate <=> L-Glutamate + Oxaloacetate  (cytosol)
   Genes: WP_047260289.1

4. L-asparaginase, EC 3.5.1.38
   L-Asparagine + H2O => L-Aspartate + Ammonium  (cytosol)
   Genes: WP_047259857.1

5. Asparagine synthase (glutamine-hydrolysing), EC 6.3.5.4
   L-Aspartate + ATP + L-Glutamine + H2O => AMP + L-Asparagine + L-Glutamate + H+ + Diphosphate  (cytosol)
   Genes: WP_047259904.1

6. L-aspartase, EC 4.3.1.1
   L-Aspartate => Fumarate + Ammonium  (cytosol)
   Genes: WP_047259563.1